Pathway: Benzoate degradation - Nitratireductor mangrovi
KEGG pathway niy00362
Organism: Nitratireductor mangrovi (Prokaryotes > Bacteria > Alphaproteobacteria > Nitratireductor)
The steps and any description are KEGG's general ones. This genome's genes are matched to them by orthology.
Class: Metabolism > Xenobiotics biodegradation and metabolism

Catechol ortho-cleavage, catechol => 3-oxoadipate (module M00568, partly present)
Step 1: Catechol => cis,cis-Muconate. Reaction R00817. No gene is listed for this step.
Step 2: cis,cis-Muconate <=> (S)-5-Oxo-2,5-dihydrofuran-2-acetate (R06989, EC 5.5.1.1). Catalysed by muconate cycloisomerase: FQ775_03915.
Step 3: (S)-5-Oxo-2,5-dihydrofuran-2-acetate <=> 2-Oxo-2,3-dihydrofuran-5-acetate. Reaction R06990. No gene is listed for this step.
Step 4: 2-Oxo-2,3-dihydrofuran-5-acetate => 3-Oxoadipate. 2-Oxo-2,3-dihydrofuran-5-acetate + H2O <=> 3-Oxoadipate (R02991, EC 3.1.1.24). Catalysed by 3-oxoadipate enol-lactonase: pcaD (FQ775_01245).

Further reactions
- Cyclohexane-1-carboxylate => trans-4-Hydroxycyclohexanecarboxylate. Cyclohexane-1-carboxylate + 2 Reduced ferredoxin + Oxygen + 2 H+ <=> trans-4-Hydroxycyclohexanecarboxylate + 2 Oxidized ferredoxin + H2O (R13327, EC 1.14.15.40). Catalysed by 3-phenylpropionate/trans-cinnamate dioxygenase ferredoxin reductase component: FQ775_20930; ferredoxin, 2Fe-2S: FQ775_16930.
- 2-Hydroxymuconate <=> gamma-Oxalocrotonate (R03966, EC 5.3.2.6). Catalysed by 4-oxalocrotonate tautomerase: FQ775_02260.
- Benzene-1,2,4-triol => 3-Hydroxy-cis,cis-muconate. Benzene-1,2,4-triol + Oxygen <=> 3-Hydroxy-cis,cis-muconate (R04061, EC 1.13.11.37). Catalysed by hydroxyquinol 1,2-dioxygenase: FQ775_05320, FQ775_05365.
- 2-Maleylacetate => 3-Oxoadipate. 3-Oxoadipate + NAD+ <=> 2-Maleylacetate + NADH + H+ (R02988, EC 1.3.1.32). Catalysed by maleylacetate reductase: FQ775_05360.
- 3-Oxoadipate => 3-Oxoadipyl-CoA. Succinyl-CoA + 3-Oxoadipate <=> Succinate + 3-Oxoadipyl-CoA (R02990, EC 2.8.3.6). Catalysed by 3-oxoadipate CoA-transferase, alpha subunit: FQ775_14180; 3-oxoadipate CoA-transferase, beta subunit: FQ775_14175.
- 3-Oxoadipyl-CoA => Succinyl-CoA + Acetyl-CoA. Succinyl-CoA + Acetyl-CoA <=> CoA + 3-Oxoadipyl-CoA (R00829, EC 2.3.1.16, 2.3.1.174). Catalysed by acetyl-CoA acyltransferase: FQ775_01260; 3-oxoadipyl-CoA thiolase: pcaF (FQ775_14170).
- 2-Maleylacetate => 3-Oxoadipate. 3-Oxoadipate + NADP+ <=> 2-Maleylacetate + NADPH + H+ (R02989, EC 1.3.1.32). Catalysed by maleylacetate reductase: FQ775_05360.
- 3,4-Dihydroxybenzoate => 3-Carboxy-cis,cis-muconate. 3,4-Dihydroxybenzoate + Oxygen <=> 3-Carboxy-cis,cis-muconate (R01631, EC 1.13.11.3). Catalysed by protocatechuate 3,4-dioxygenase, alpha subunit: pcaG (FQ775_02710); protocatechuate 3,4-dioxygenase, beta subunit: pcaH (FQ775_02715).
- 3-Carboxy-cis,cis-muconate => 2-Carboxy-2,5-dihydro-5-oxofuran-2-acetate. 2-Carboxy-2,5-dihydro-5-oxofuran-2-acetate <=> 3-Carboxy-cis,cis-muconate (R03307, EC 5.5.1.2). Catalysed by 3-carboxy-cis,cis-muconate cycloisomerase: FQ775_02705.
- 2-Carboxy-2,5-dihydro-5-oxofuran-2-acetate <=> 2-Oxo-2,3-dihydrofuran-5-acetate. 2-Carboxy-2,5-dihydro-5-oxofuran-2-acetate <=> 2-Oxo-2,3-dihydrofuran-5-acetate + CO2 (R03470, EC 4.1.1.44). Catalysed by 4-carboxymuconolactone decarboxylase: FQ775_00415, pcaC (FQ775_02720), FQ775_18930.
- Parapyruvate => Pyruvate. Parapyruvate <=> 2 Pyruvate (R00008, EC 4.1.3.17). Catalysed by 4-hydroxy-4-methyl-2-oxoglutarate aldolase: FQ775_19480.
- 4-Hydroxybenzoate <=> 3,4-Dihydroxybenzoate. 4-Hydroxybenzoate + Oxygen + NADPH + H+ <=> 3,4-Dihydroxybenzoate + NADP+ + H2O (R01298, EC 1.14.13.2). Catalysed by p-hydroxybenzoate 3-monooxygenase: pobA (FQ775_02730).
- 4-Hydroxybenzoate => 4-Hydroxybenzoyl-CoA. ATP + 4-Hydroxybenzoate + CoA <=> AMP + Diphosphate + 4-Hydroxybenzoyl-CoA (R01300, EC 6.2.1.27). Catalysed by 4-hydroxybenzoate-CoA ligase: FQ775_02940.
- 4-Hydroxybenzoyl-CoA => 4-Hydroxybenzoate. 4-Hydroxybenzoyl-CoA + H2O <=> 4-Hydroxybenzoate + CoA (R01301, EC 3.1.2.23). Catalysed by 4-hydroxybenzoyl-CoA thioesterase: FQ775_02910, FQ775_11405, FQ775_21475.
- Benzoyl-CoA => 2,3-Epoxy-2,3-dihydrobenzoyl-CoA. Benzoyl-CoA + NADPH + H+ + Oxygen <=> 2,3-Epoxy-2,3-dihydrobenzoyl-CoA + NADP+ + H2O (R09555, EC 1.14.13.208). Catalysed by benzoyl-CoA 2,3-epoxidase subunit A: boxA (FQ775_02915); benzoyl-CoA 2,3-epoxidase subunit B: boxB (FQ775_02920).
- 2,3-Epoxy-2,3-dihydrobenzoyl-CoA => 3,4-Didehydroadipyl-CoA semialdehyde. 2,3-Epoxy-2,3-dihydrobenzoyl-CoA + 2 H2O <=> 3,4-Didehydroadipyl-CoA semialdehyde + Formate (R09556, EC 4.1.2.44). Catalysed by benzoyl-CoA-dihydrodiol lyase: boxC (FQ775_02925).
- Pimeloyl-CoA => 6-Carboxyhex-2-enoyl-CoA. Pimeloyl-CoA + NAD+ <=> 6-Carboxyhex-2-enoyl-CoA + NADH + H+ (R05311, EC 1.3.1.62). Catalysed by pimeloyl-CoA dehydrogenase large subunit: pimC (FQ775_01265); pimeloyl-CoA dehydrogenase small subunit: FQ775_01275.
- 3-Hydroxypimeloyl-CoA => 3-Oxopimeloyl-CoA. 3-Hydroxypimeloyl-CoA + NAD+ <=> 3-Oxopimeloyl-CoA + NADH + H+ (R05305, EC 1.1.1.35). Catalysed by 3-hydroxyacyl-CoA dehydrogenase / enoyl-CoA hydratase / 3-hydroxybutyryl-CoA epimerase: FQ775_05310, FQ775_07740; 3-hydroxyacyl-CoA dehydrogenase: FQ775_01250.
- 3-Oxopimeloyl-CoA => Glutaryl-CoA. 3-Oxopimeloyl-CoA + CoA <=> Glutaryl-CoA + Acetyl-CoA (R05586, EC 2.3.1.16). Catalysed by acetyl-CoA acyltransferase: FQ775_01260.
- Glutaryl-CoA => Crotonoyl-CoA. Glutaryl-CoA + Electron-transferring flavoprotein <=> Crotonoyl-CoA + Reduced electron-transferring flavoprotein + CO2 (R02488, EC 1.3.8.6). Catalysed by glutaryl-CoA dehydrogenase: FQ775_01370.
- Crotonoyl-CoA => (S)-3-Hydroxybutanoyl-CoA. (S)-3-Hydroxybutanoyl-CoA <=> Crotonoyl-CoA + H2O (R03026, EC 4.2.1.17). Catalysed by enoyl-CoA hydratase: FQ775_13170; 3-hydroxyacyl-CoA dehydrogenase / enoyl-CoA hydratase / 3-hydroxybutyryl-CoA epimerase: FQ775_05310, FQ775_07740.
- (S)-3-Hydroxybutanoyl-CoA => Acetoacetyl-CoA. (S)-3-Hydroxybutanoyl-CoA + NADP+ <=> Acetoacetyl-CoA + NADPH + H+ (R01976, EC 1.1.1.157). Catalysed by 3-hydroxybutyryl-CoA dehydrogenase: FQ775_22925.
- Acetoacetyl-CoA => Acetyl-CoA. 2 Acetyl-CoA <=> CoA + Acetoacetyl-CoA (R00238, EC 2.3.1.16, 2.3.1.9). Catalysed by acetyl-CoA C-acetyltransferase: FQ775_01260, FQ775_05315, FQ775_06445, FQ775_07735, FQ775_12145, FQ775_21480.
- Benzoate => Benzoyl-CoA. ATP + Benzoate + CoA <=> AMP + Diphosphate + Benzoyl-CoA (R01422, EC 6.2.1.25). Catalysed by 4-hydroxybenzoate-CoA ligase: FQ775_02940.
- 2-Pyrone-4,6-dicarboxylate => (1E)-4-Oxobut-1-ene-1,2,4-tricarboxylate. 2-Pyrone-4,6-dicarboxylate + H2O <=> (1E)-4-Oxobut-1-ene-1,2,4-tricarboxylate (R04277, EC 3.1.1.57). Catalysed by 2-pyrone-4,6-dicarboxylate lactonase: FQ775_19495.
- (1E)-4-Oxobut-1-ene-1,2,4-tricarboxylate => 4-Carboxy-4-hydroxy-2-oxoadipate. 4-Carboxy-4-hydroxy-2-oxoadipate <=> (1E)-4-Oxobut-1-ene-1,2,4-tricarboxylate + H2O (R04478, EC 4.2.1.83). Catalysed by 4-oxalomesaconate hydratase: FQ775_19475.
- 4-Carboxy-4-hydroxy-2-oxoadipate <=> Oxaloacetate + Pyruvate (R00350, EC 4.1.3.17). Catalysed by 4-hydroxy-4-methyl-2-oxoglutarate aldolase: FQ775_19480.
- (1E)-4-Oxobut-1-ene-1,2,4-tricarboxylate <=> (1E,3E)-4-Hydroxybuta-1,3-diene-1,2,4-tricarboxylate (R07839, EC 5.3.2.8). Catalysed by 4-oxalomesaconate tautomerase: FQ775_19485.

Compounds on the reference map, across all species
Pyruvate; Acetyl-CoA; Oxaloacetate; Acetaldehyde; Catechol; Succinyl-CoA; Phenol; 4-Hydroxybenzoate; Benzoate; 2,3-Dihydroxybenzoate; 3,4-Dihydroxybenzoate; Acetoacetyl-CoA; Benzoyl-CoA; Glutaryl-CoA; Hydroquinone; 3-Hydroxybenzoate; 2-Hydroxy-2,4-pentadienoate; 2,5-Dihydroxybenzoate; 2-Hydroxymuconate semialdehyde; 3-Oxoadipate; Crotonoyl-CoA; Pimeloyl-CoA; (S)-3-Hydroxybutanoyl-CoA; 3-Carboxy-cis,cis-muconate; 2-Carboxy-2,5-dihydro-5-oxofuran-2-acetate; Benzene; Resorcinol; 2-Maleylacetate; 3-Oxoadipyl-CoA; Glutaconyl-1-CoA; cis,cis-Muconate; 2-Hydroxymuconate; 4-Methoxybenzoate; Benzene-1,2,4-triol; 4-Hydroxybenzoyl-CoA; gamma-Oxalocrotonate; 2-Oxo-2,3-dihydrofuran-5-acetate; 4-Hydroxy-2-oxopentanoate; 2-Pyrone-4,6-dicarboxylate; 3-Hydroxy-cis,cis-muconate; 4-Oxocyclohexanecarboxylate; cis-1,2-Dihydrobenzene-1,2-diol; 4-Carboxy-4-hydroxy-2-oxoadipate; (1E,3E)-4-Hydroxybuta-1,3-diene-1,2,4-tricarboxylate; trans-4-Hydroxycyclohexanecarboxylate; (1E)-4-Oxobut-1-ene-1,2,4-tricarboxylate; 3-Carboxy-2-hydroxymuconate semialdehyde; 4-Carboxy-2-hydroxymuconate semialdehyde; 3-Carboxy-2,5-dihydro-5-oxofuran-2-acetate; 2-Hydroxy-2-hydropyrone-4,6-dicarboxylate; Parapyruvate; 4-Methylene-2-oxoglutarate; (1R,6S)-1,6-Dihydroxycyclohexa-2,4-diene-1-carboxylate; Cyclohexa-1,5-diene-1-carbonyl-CoA; 2-Aminobenzenesulfonate; 3-Sulfocatechol; 3-Hydroxypimeloyl-CoA; 3-Oxopimeloyl-CoA; 6-Carboxyhex-2-enoyl-CoA; 6-Hydroxycyclohex-1-ene-1-carbonyl-CoA; Cyclohexa-2,5-diene-1-carbonyl-CoA; Cyclohexa-1,4-diene-1-carbonyl-CoA; Cyclohex-1-ene-1-carbonyl-CoA; 2-Hydroxycyclohexane-1-carbonyl-CoA; 2-Oxocyclohexane-1-carbonyl-CoA; 6-Oxocyclohex-1-ene-1-carbonyl-CoA; Cyclohexane-1-carboxylate; Cyclohexane-1-carbonyl-CoA; 5-Carboxy-2-pentenoyl-CoA; (S)-5-Oxo-2,5-dihydrofuran-2-acetate; 3,4-Didehydroadipyl-CoA; 3,4-Didehydroadipyl-CoA semialdehyde; 2,3-Epoxy-2,3-dihydrobenzoyl-CoA; 2,6-Dihydroxybenzoate; cis-4-Hydroxycyclohexane-1-carboxylate; 4-Oxocyclohex-2-ene-1-carboxylate; 4-Oxocyclohex-2,5-dienecarboxylate

Related pathways
- Glycolysis / Gluconeogenesis; Citrate cycle (TCA cycle); Tyrosine metabolism; Phenylalanine metabolism; Chlorocyclohexane and chlorobenzene degradation; Aminobenzoate degradation; Folate biosynthesis
